Organism: Simplicispira hankyongi. Proteins placed by automatic annotation (unreviewed entries).

Sub-pathway: (S)-tetrahydrodipicolinate from L-aspartate
Step 1 of 4: aspartate kinase (EC 2.7.2.4). Genes: D3F03_04660 (A0A398CD06)
  L-aspartate + ATP = 4-phospho-L-aspartate + ADP [RHEA:23776]
Step 2 of 4: aspartate-semialdehyde dehydrogenase (EC 1.2.1.11). Genes: asd (D3F03_05730, A0A398CFY9)
  L-aspartate 4-semialdehyde + phosphate + NADP(+) = 4-phospho-L-aspartate + NADPH + H(+) [RHEA:24284]
Step 3 of 4: 4-hydroxy-tetrahydrodipicolinate synthase (EC 4.3.3.7). Genes: dapA (D3F03_03935, A0A398CEW0)
  L-aspartate 4-semialdehyde + pyruvate = (2S,4S)-4-hydroxy-2,3,4,5-tetrahydrodipicolinate + H2O + H(+) [RHEA:34171]
Step 4 of 4: 4-hydroxy-tetrahydrodipicolinate reductase (EC 1.17.1.8). Genes: dapB (D3F03_13210, A0A398C9K0)
  (S)-2,3,4,5-tetrahydrodipicolinate + NADP(+) + H2O = (2S,4S)-4-hydroxy-2,3,4,5-tetrahydrodipicolinate + NADPH + H(+) [RHEA:35331]
  (S)-2,3,4,5-tetrahydrodipicolinate + NAD(+) + H2O = (2S,4S)-4-hydroxy-2,3,4,5-tetrahydrodipicolinate + NADH + H(+) [RHEA:35323]

Sub-pathway: LL-2,6-diaminopimelate from (S)-tetrahydrodipicolinate (succinylase route)
Step 1 of 3: 2,3,4,5-tetrahydropyridine-2,6-dicarboxylate N-succinyltransferase (EC 2.3.1.117). Genes: dapD (D3F03_02285, A0A398CHN3)
  (S)-2,3,4,5-tetrahydrodipicolinate + succinyl-CoA + H2O = (S)-2-succinylamino-6-oxoheptanedioate + CoA [RHEA:17325]
Step 3 of 3: succinyl-diaminopimelate desuccinylase (EC 3.5.1.18). Genes: D3F03_07770 (A0A398C564), dapE (D3F03_02295, A0A398CE49)
  N-succinyl-(2S,6S)-2,6-diaminopimelate + H2O = (2S,6S)-2,6-diaminopimelate + succinate [RHEA:22608]

Sub-pathway: DL-2,6-diaminopimelate from LL-2,6-diaminopimelate
Step 1 of 1: diaminopimelate epimerase (EC 5.1.1.7). Genes: dapF (D3F03_10005, A0A398C6B4)
  (2S,6S)-2,6-diaminopimelate = meso-2,6-diaminopimelate [RHEA:15393]

Sub-pathway: L-lysine from DL-2,6-diaminopimelate
Step 1 of 1: diaminopimelate decarboxylase (EC 4.1.1.20). Genes: lysA (D3F03_09615, A0A398C6A1)
  meso-2,6-diaminopimelate + H(+) = L-lysine + CO2 [RHEA:15101]

Pathway: L-lysine biosynthesis via DAP pathway (amino-acid biosynthesis) in Simplicispira hankyongi.
